Fructose and mannose metabolism - Corylus avellana (European hazelnut)
KEGG pathway cave00051
Organism: Corylus avellana (European hazelnut) (Eukaryotes > Plants > Eudicots > Birch family)
Genes are placed on KEGG's reference pathway by orthology. The organism may not use every step.
Class: Metabolism > Carbohydrate metabolism

GDP-Man biosynthesis, Man => GDP-Man (module M01015, complete in this genome)
(1) D-Mannose => D-Mannose 6-phosphate. ATP + D-Mannose <=> ADP + D-Mannose 6-phosphate (R01326, EC 2.7.1.1). Catalysed by hexokinase: 132187332, 132164131, 132165572, 132166576, HXK3 (132190453), 132186420.
(2) D-Mannose 6-phosphate <=> D-Mannose 1-phosphate (R01818, EC 5.4.2.8). Catalysed by phosphomannomutase: 132188431, 132171801, 132186829.
(3) D-Mannose 1-phosphate => GDP-mannose. GTP + D-Mannose 1-phosphate <=> Diphosphate + GDP-mannose (R00885, EC 2.7.7.13). Catalysed by mannose-1-phosphate guanylyltransferase: 132175528, CYT1 (132187268), 132191783, 132180851.

GDP-L-Fuc biosynthesis, GDP-Man => GDP-L-Fuc (module M01016, complete in this genome)
(1) GDP-mannose => GDP-4-dehydro-6-deoxy-D-mannose. GDP-mannose <=> GDP-4-dehydro-6-deoxy-D-mannose + H2O (R00888, EC 4.2.1.47). Catalysed by GDPmannose 4,6-dehydratase: 132171144.
(2) GDP-4-dehydro-6-deoxy-D-mannose => GDP-L-fucose. GDP-L-fucose + NADP+ <=> GDP-4-dehydro-6-deoxy-D-mannose + NADPH + H+ (R05692, EC 1.1.1.271). Catalysed by GDP-L-fucose synthase: 132184167.

Further reactions
D-Fructose 6-phosphate <=> D-Mannose 6-phosphate. D-Mannose 6-phosphate <=> D-Fructose 6-phosphate (R00772, EC 5.3.1.8). Catalysed by mannose-6-phosphate isomerase: 132182367.
D-Fructose => D-Fructose 6-phosphate. ATP + D-Fructose <=> ADP + D-Fructose 6-phosphate (R00760, EC 2.7.1.1, 2.7.1.4). Catalysed by hexokinase: 132187332, 132164131, 132165572, 132166576, HXK3, 132186420; fructokinase: 132187300, 132177830, 132181415, 132182073, 132182467.
D-Fructose 6-phosphate => D-Fructose 1,6-bisphosphate. ATP + D-Fructose 6-phosphate <=> ADP + D-Fructose 1,6-bisphosphate (R00756, EC 2.7.1.11). Catalysed by 6-phosphofructokinase 1: 132189106, PFK1 (132165452), PFK4 (132190597), PFK2 (132170226), 132181405, 132170795, PFK5 (132186600), 132186660.
D-Fructose 1,6-bisphosphate => D-Fructose 6-phosphate. D-Fructose 1,6-bisphosphate + H2O <=> D-Fructose 6-phosphate + Orthophosphate (R00762, EC 3.1.3.11). Catalysed by fructose-1,6-bisphosphatase I: 132179040, HCEF1 (132191845), FBP (132184716).
D-Fructose 6-phosphate <=> D-Fructose 1,6-bisphosphate. Diphosphate + D-Fructose 6-phosphate <=> Orthophosphate + D-Fructose 1,6-bisphosphate (R00764, EC 2.7.1.90). Catalysed by diphosphate-dependent phosphofructokinase: 132189385, 132170516, 132182364.
D-Fructose 1,6-bisphosphate <=> D-Glyceraldehyde 3-phosphate. D-Fructose 1,6-bisphosphate <=> Glycerone phosphate + D-Glyceraldehyde 3-phosphate (R01068, EC 4.1.2.13). Catalysed by fructose-bisphosphate aldolase, class I: 132177220, 132191716, PDE345 (132183948), 132174707.
D-Glyceraldehyde 3-phosphate <=> Glycerone phosphate (R01015, EC 5.3.1.1). Catalysed by triosephosphate isomerase (TIM): TPI (132187673), 132164509, TIM (132167196).
beta-D-Fructose 2,6-bisphosphate => D-Fructose 6-phosphate. beta-D-Fructose 2,6-bisphosphate + H2O <=> D-Fructose 6-phosphate + Orthophosphate (R00763, EC 3.1.3.46). Catalysed by 6-phosphofructo-2-kinase / fructose-2,6-biphosphatase 3: F2KP (132163318).
D-Fructose 1-phosphate <=> Glycerone phosphate + D-Glyceraldehyde (R02568, EC 4.1.2.13). Catalysed by fructose-bisphosphate aldolase, class I: 132177220, 132191716, PDE345, 132174707.
beta-D-Fructose 2,6-bisphosphate => beta-D-Fructose 6-phosphate. beta-D-Fructose 2,6-bisphosphate + H2O <=> beta-D-Fructose 6-phosphate + Orthophosphate (R02731, EC 3.1.3.46). Catalysed by 6-phosphofructo-2-kinase / fructose-2,6-biphosphatase 3: F2KP.
1,4-beta-D-Mannan => D-Mannose. 1,4-beta-D-Mannan + (n-1) H2O <=> n D-Mannose (R01332, EC 3.2.1.78). Catalysed by mannan endo-1,4-beta-mannosidase: 132189131, MAN6 (132191734), 132181024, 132181739, 132183050, 132183063, 132183154, MAN7 (132186626).
ADP-mannose => D-Mannose 1-phosphate. ADP-mannose + H2O <=> AMP + D-Mannose 1-phosphate (R02677, EC 3.6.1.21). Catalysed by ADP-sugar diphosphatase: NUDX14 (132173607).
D-Sorbitol <=> D-Fructose. D-Sorbitol + NAD+ <=> D-Fructose + NADH + H+ (R00875, EC 1.1.1.14). Catalysed by L-iditol 2-dehydrogenase: 132181067, 132181437.
alpha-D-Glucose <=> D-Fructose (R00878, EC 5.3.1.5). Catalysed by xylose isomerase: 132190270.

Modules complete in this genome
Ascorbate biosynthesis, plants, fructose-6P => ascorbate (M00114)
GDP-L-Fuc biosynthesis, GDP-Man => GDP-L-Fuc (M01016)
GDP-Man biosynthesis, Man => GDP-Man (M01015)
GDP-Man biosynthesis, Fru-6P => GDP-Man (M01000)
